Organism: Tripterygium wilfordii
Source: MapMan bin assignment (PLAZA 5.0)

Genes assigned to this bin (1):
- TWI60G0900

MapMan bin: Protein biosynthesis > translation initiation > Pre-Initiation Complex (PIC) module > eIF2 Met-tRNA binding factor activity > eIF2-alpha kinase co-activator (ILITHYIA/GCN1)
Identifier: 17.4.1.2.6
Parent bin: Protein biosynthesis > translation initiation > Pre-Initiation Complex (PIC) module > eIF2 Met-tRNA binding factor activity
